# Protein modification > protein folding > peptidyl-prolyl isomerase (Parvulin)

Organism: Spirodela polyrhiza
Source: MapMan bin assignment (PLAZA 5.0)

Genes assigned to this bin (3):
- Spipo4G0026500
- Spipo16G0021900
- Spipo3G0021300

Identifier: 18.13.4
Parent bin: Protein modification > protein folding
